Organism: Ornithinimicrobium cerasi. Proteins placed by automatic annotation (unreviewed entries).

Sub-pathway: 1,4-dihydroxy-2-naphthoate from chorismate
Step 2 of 7: 2-succinyl-5-enolpyruvyl-6-hydroxy-3-cyclohexene-1-carboxylic-acid synthase (EC 2.2.1.9). Genes: menD (SAMN05421879_106136, A0A285VPZ6)
  isochorismate + 2-oxoglutarate + H(+) = 5-enolpyruvoyl-6-hydroxy-2-succinyl-cyclohex-3-ene-1-carboxylate + CO2 [RHEA:25593]
Step 4 of 7: o-succinylbenzoate synthase (EC 4.2.1.113). Genes: menC (SAMN05421879_107162, A0A285VQS9)
  (1R,6R)-6-hydroxy-2-succinyl-cyclohexa-2,4-diene-1-carboxylate = 2-succinylbenzoate + H2O [RHEA:10196]
Step 6 of 7: 1,4-dihydroxy-2-naphthoyl-CoA synthase (EC 4.1.3.36). Genes: menB (SAMN05421879_10267, A0A285VJF4), menB (SAMN05421879_107160, A0A285VQQ9)
  2-succinylbenzoyl-CoA + H(+) = 1,4-dihydroxy-2-naphthoyl-CoA + H2O [RHEA:26562]

Pathway: 1,4-dihydroxy-2-naphthoate biosynthesis (quinol/quinone metabolism) in Ornithinimicrobium cerasi.
